# Atrazine degradation - Pseudomonas monsensis
KEGG pathway pmoe00791
Organism: Pseudomonas monsensis (Prokaryotes > Bacteria > other Gammaproteobacteria > Pseudomonas)
Derived from the reference map by orthology, which does not show that the pathway is active here.
Class: Metabolism > Xenobiotics biodegradation and metabolism

Reactions
- Urea => CO2. Urea + H2O <=> CO2 + 2 Ammonia (R00131, EC 3.5.1.5). Catalysed by urease subunit alpha: ureC (HV782_003910); urease subunit beta: HV782_003915; urease subunit gamma: ureA (HV782_003930).
- Urea => Urea-1-carboxylate. ATP + Urea + HCO3- <=> ADP + Orthophosphate + Urea-1-carboxylate (R00774, EC 6.3.4.6). Catalysed by urea/guanidine carboxylase: uca (HV782_007680).
- Urea-1-carboxylate => CO2. Urea-1-carboxylate + H2O <=> 2 CO2 + 2 Ammonia (R00005, EC 3.5.1.54). Catalysed by allophanate hydrolase: atzF (HV782_007675).
- Urea => HCO3-. Urea + 2 H2O <=> HCO3- + 2 Ammonia (R13420, EC 3.5.1.5). Catalysed by urease subunit alpha: ureC; urease subunit beta: HV782_003915; urease subunit gamma: ureA.
- ATP + Guanidine + HCO3- <=> ADP + Orthophosphate + Carboxyguanidine (R13626, EC 6.3.4.26). Catalysed by urea/guanidine carboxylase: uca.
